# Protein homeostasis > ubiquitin-proteasome system > 26S proteasome > 20S core particle > alpha-type components > component alpha type-5

Organism: Fragaria vesca
Source: MapMan bin assignment (PLAZA 5.0)

Genes assigned to this bin (1):
- FvH4_3g12370

Identifier: 19.2.5.1.1.5
Parent bin: Protein homeostasis > ubiquitin-proteasome system > 26S proteasome > 20S core particle > alpha-type components
